Cell wall organisation > cutin and suberin > cuticular lipid formation > acyl-reduction pathway > wax ester synthase and diacylglycerol acyltransferase
Saccharum spontaneum, MapMan bin assignment (PLAZA 5.0)

Identifier: 21.9.1.6.2
Parent bin: Cell wall organisation > cutin and suberin > cuticular lipid formation > acyl-reduction pathway

Genes assigned to this bin (9):
- Sspon.02G0024960-1A
- Sspon.03G0009030-1A
- Sspon.03G0009030-2B
- Sspon.03G0009030-3C
- Sspon.03G0009030-4D
- Sspon.03G0040650-2D
- Sspon.07G0002580-1A
- Sspon.07G0002580-2B
- Sspon.07G0002580-4D
